# Methylobacter sp. YRD-M1

Carbohydrate-active enzymes of this genome, by CAZy family (locus or protein name [GenBank protein]).
Taxonomy ID: 2911520
Lineage: cellular organisms; Bacteria; Pseudomonadati; Pseudomonadota; Gammaproteobacteria; Methylococcales; Methylococcaceae; Methylobacter; unclassified Methylobacter
Glycoside Hydrolases (GH) in 35 proteins; GlycosylTransferases (GT) in 72 proteins; Carbohydrate Esterases (CE) in 1 proteins; Carbohydrate-Binding Modules (CBM) in 6 proteins

GH2 (1): LZ558_05410 (UidA) [WAK03224.1]
GH3 (2): LZ558_01560 [WAK02501.1]; LZ558_12715 (NagZ) [WAK00708.1]
GH5 (2): LZ558_14930 [WAK01118.1]; LZ558_00585 [WAK02310.1]
GH13 (3): LZ558_10720 (TreY) [WAK00332.1]; LZ558_12650 [WAK00695.1]; LZ558_11430 [WAK00464.1]
GH17 (2): LZ558_06855 [WAK03492.1]; LZ558_11215 [WAK00426.1]
GH17+GT2 (1): LZ558_06555 [WAK03434.1]
GH19 (1): LZ558_15760 [WAK01273.1]
GH23 (3): LZ558_10090 [WAK04111.1]; LZ558_12225 [WAK00615.1]; LZ558_10490 [WAK00289.1]
GH23+CBM50+CBM50+CBM50 (1): LZ558_13860 [WAK04201.1]
GH57 (1): LZ558_15405 [WAK01205.1]
GH77 (1): LZ558_15400 (MalQ) [WAK01204.1]
GH103 (2): LZ558_18495 (MltB) [WAK01782.1]; LZ558_00490 [WAK02291.1]
GH176 (2): LZ558_06055 [WAK03342.1]; LZ558_09655 [WAK04030.1]
GHnc (9): LZ558_20825 [WAK04433.1]; LZ558_14660 [WAK01069.1]; LZ558_16190 [WAK01353.1]; LZ558_11995 [WAK00572.1]; LZ558_17980 [WAK01696.1]; LZ558_12000 [WAK00573.1]; LZ558_00590 [WAK02311.1]; LZ558_10545 (MltG) [WAK00298.1]; LZ558_18500 [WAK01783.1]
GT1 (4): LZ558_10915 [WAK00369.1]; LZ558_18045 [WAK01707.1]; LZ558_13970 [WAK00941.1]; LZ558_02635 [WAK02706.1]
GT2 (21): LZ558_07955 [WAK03705.1]; LZ558_15030 [WAK01138.1]; LZ558_08805 [WAK03867.1]; LZ558_19635 [WAK01996.1]; LZ558_11960 [WAK00565.1]; LZ558_06070 [WAK03345.1]; LZ558_17830 [WAK01667.1]; LZ558_06080 [WAK03347.1]; LZ558_11945 [WAK00562.1]; LZ558_20420 [WAK02147.1]; LZ558_19895 [WAK02047.1]; LZ558_12545 [WAK00675.1]; LZ558_19955 [WAK02058.1]; LZ558_06085 [WAK03348.1]; LZ558_15010 [WAK01134.1]; LZ558_11975 [WAK00568.1]; LZ558_15035 [WAK01139.1]; LZ558_19880 [WAK02044.1]; LZ558_16900 [WAK01485.1]; LZ558_19630 [WAK01995.1]; LZ558_15055 [WAK01143.1]
GT2+GT2+GT2 (1): LZ558_16840 [WAK01474.1]
GT2+GT4 (1): LZ558_12570 [WAK00680.1]
GT4 (22): LZ558_15000 [WAK01132.1]; LZ558_11925 [WAK00558.1]; LZ558_10710 [WAK00330.1]; LZ558_19910 [WAK02050.1]; LZ558_16850 [WAK01476.1]; LZ558_12540 [WAK00674.1]; LZ558_15050 [WAK01142.1]; LZ558_09660 [WAK04031.1]; LZ558_19905 [WAK02049.1]; LZ558_17285 [WAK01561.1]; LZ558_11935 [WAK00560.1]; LZ558_17290 [WAK01562.1]; LZ558_05335 [WAK04151.1]; LZ558_11930 [WAK00559.1]; LZ558_11445 [WAK00467.1]; LZ558_15075 [WAK01147.1]; LZ558_03865 [WAK02933.1]; LZ558_06075 [WAK03346.1]; LZ558_19870 [WAK02042.1]; LZ558_12555 [WAK00677.1]; LZ558_17260 [WAK01556.1]; LZ558_19960 [WAK02059.1]
GT4+GT4+GT4 (1): LZ558_19925 [WAK02053.1]
GT5 (1): LZ558_15420 (GlgA) [WAK01208.1]
GT9 (3): LZ558_02475 (WaaF) [WAK02677.1]; LZ558_19620 (RfaQ) [WAK01993.1]; LZ558_02480 (WaaC) [WAK02678.1]
GT19 (1): LZ558_13040 (LpxB) [WAK00768.1]
GT26 (1): LZ558_14995 [WAK01131.1]
GT28 (2): LZ558_02820 (MurG) [WAK02738.1]; LZ558_05425 [WAK03227.1]
GT30 (1): LZ558_16095 (WaaA) [WAK01336.1]
GT35 (2): LZ558_02910 [WAK02756.1]; LZ558_13500 (GlgP) [WAK00854.1]
GT51 (3): LZ558_04575 (MrcB) [WAK03066.1]; LZ558_02985 [WAK04133.1]; LZ558_09830 (MtgA) [WAK04063.1]
GT84+GH189+GH94 (1): LZ558_07355 [WAK03588.1]
GT112 (1): LZ558_12385 [WAK00645.1]
GT119 (2): LZ558_02815 (FtsW) [WAK02737.1]; LZ558_18490 (RodA) [WAK01781.1]
GT121 (2): LZ558_19625 [WAK01994.1]; LZ558_17250 [WAK01554.1]
CE11 (1): LZ558_02855 (LpxC) [WAK02745.1]
CBM48+GH13 (2): LZ558_15415 (GlgB) [WAK01207.1]; LZ558_10715 (TreZ) [WAK00331.1]
CBM50 (3): LZ558_17880 [WAK01677.1]; LZ558_12880 [WAK00740.1]; LZ558_11460 (LysM) [WAK00470.1]